RNA biosynthesis > RNA polymerase II-dependent transcription > transcription co-activation > MEDIATOR complex > regulatory kinase module
Avicennia marina, MapMan bin assignment (PLAZA 5.0)

Identifier: 15.3.4.4.4
Parent bin: RNA biosynthesis > RNA polymerase II-dependent transcription > transcription co-activation > MEDIATOR complex
Child terms with annotated genes: RNA biosynthesis > RNA polymerase II-dependent transcription > transcription co-activation > MEDIATOR complex > regulatory kinase module > component MED12 (2); RNA biosynthesis > RNA polymerase II-dependent transcription > transcription co-activation > MEDIATOR complex > regulatory kinase module > component MED13 (1); RNA biosynthesis > RNA polymerase II-dependent transcription > transcription co-activation > MEDIATOR complex > regulatory kinase module > component CDK8 (1); RNA biosynthesis > RNA polymerase II-dependent transcription > transcription co-activation > MEDIATOR complex > regulatory kinase module > component CycC (2)

RNA biosynthesis > RNA polymerase II-dependent transcription > transcription co-activation > MEDIATOR complex > regulatory kinase module > component MED12 (2):
- MSTRG.17267
- MSTRG.20832

RNA biosynthesis > RNA polymerase II-dependent transcription > transcription co-activation > MEDIATOR complex > regulatory kinase module > component MED13 (1):
MSTRG.16793

RNA biosynthesis > RNA polymerase II-dependent transcription > transcription co-activation > MEDIATOR complex > regulatory kinase module > component CDK8 (1):
- MSTRG.23481

RNA biosynthesis > RNA polymerase II-dependent transcription > transcription co-activation > MEDIATOR complex > regulatory kinase module > component CycC (2):
- MSTRG.20974
- MSTRG.17987
